Methanogenesis from dimethylamine in Methanosarcina barkeri MS

Class: One-carbon metabolism. Proteins placed by automatic annotation (unreviewed entries).

Member: [dimethylamine--corrinoid protein] Co-methyltransferase (EC 2.1.1.249). Genes: MSBRM_0457 (A0A0E3QSI6), MSBRM_0926 (A0A0E3QTP4), MSBRM_0957 (A0A0E3QTR4)
  Co(I)-[dimethylamine-specific corrinoid protein] + dimethylamine + H(+) = methyl-Co(III)-[dimethylamine-specific corrinoid protein] + methylamine [RHEA:41175]
